Molybdopterin biosynthesis in Acidothermus cellulolyticus 11B ATCC 43068

Genome GCF_000015025.1 (Actinomycetota); 10 of 12 orthologous groups present.

- ModA, ABC-type molybdate transport system, periplasmic component (COG0725): ACEL_RS10550 (WP_238378036.1, 249 aa)
- ModC, ABC-type molybdate transport system, ATPase component (COG4148): ACEL_RS10555 (WP_011720876.1, 132 aa)
- MoaA, GTP 3',8-cyclase MoaA (COG2896; EC 4.1.99.22): ACEL_RS08495 (WP_011720483.1, 362 aa)
  GTP + AH2 + S-adenosyl-L-methionine = (8S)-3',8-cyclo-7,8-dihydroguanosine 5'-triphosphate + 5'-deoxyadenosine + L-methionine + A + H(+)
- MoaC, Molybdenum cofactor biosynthesis enzyme MoaC (COG0315; EC 4.6.1.17): ACEL_RS00885 (WP_011719007.1, 158 aa)
  (8S)-3',8-cyclo-7,8-dihydroguanosine 5'-triphosphate = cyclic pyranopterin phosphate + diphosphate
- MoaE, Molybdopterin synthase catalytic subunit MoaE (COG0314; EC 2.8.1.12): ACEL_RS02445 (WP_011719309.1, 157 aa)
  2 [molybdopterin-synthase sulfur-carrier protein]-C-terminal-Gly-aminoethanethioate + cyclic pyranopterin phosphate + H2O = molybdopterin + 2 [molybdopterin-synthase sulfur-carrier protein]-C-terminal Gly-Gly + 2 H(+)
- MoaD, Molybdopterin synthase sulfur carrier subunit MoaD (COG1977; EC 2.8.1.12): ACEL_RS08705 (WP_011720523.1, 90 aa), ACEL_RS10470 (WP_011720859.1, 92 aa), ACEL_RS10625 (WP_011720890.1, 639 aa)
  2 [molybdopterin-synthase sulfur-carrier protein]-C-terminal-Gly-aminoethanethioate + cyclic pyranopterin phosphate + H2O = molybdopterin + 2 [molybdopterin-synthase sulfur-carrier protein]-C-terminal Gly-Gly + 2 H(+)
- MobA, Molybdopterin-guanine dinucleotide biosynthesis protein A (COG0746; EC 2.7.7.77): ACEL_RS11405 (WP_011719501.1, 242 aa)
  Mo-molybdopterin + GTP + H(+) = Mo-molybdopterin guanine dinucleotide + diphosphate
- ThiF, Molybdopterin biosynthesis adenylyltransferase (COG0476; EC 2.7.7.80): ACEL_RS09140 (WP_011720603.1, 392 aa), ACEL_RS09185 (WP_011720612.1, 396 aa)
  [molybdopterin-synthase sulfur-carrier protein]-C-terminal Gly-Gly + ATP + H(+) = [molybdopterin-synthase sulfur-carrier protein]-C-terminal Gly-Gly-AMP + diphosphate
- MoeA, Molybdopterin Mo-transferase (COG0303; EC 2.10.1.1): ACEL_RS00880 (WP_011719006.1, 414 aa)
  adenylyl-molybdopterin + molybdate = Mo-molybdopterin + AMP + H(+)
- MoaB, Molybdopterin adenylyltransferase MoaB/MogA (COG0521; EC 2.7.7.75): ACEL_RS00890 (WP_011719008.1, 170 aa)
  molybdopterin + ATP + H(+) = adenylyl-molybdopterin + diphosphate
Not found in this genome: ModB (COG4149), MobB (COG1763)
